One subsystem of Gut microbiome atlas model msp_0058, a genome-scale metabolic model of [Ruminococcus] gnavus (metagenomic species pangenome msp_0058): 12 reactions.
The model file names no subsystems; reactions are grouped by the subsystem or pathway that their identifiers have in BiGG, VMH, KEGG or MetaCyc, so a group may be only a fragment of its pathway.

1. Propinol adenylate:CoA ligase (AMP-forming), EC 6.2.1.1, 6.2.1.17
   CoA + Propionyladenylate => AMP + Propionyl-CoA  (cytosol)

2. acetyl-CoA:phosphate acetyltransferase, EC 2.3.1.8
   Phosphate + H+ + Propionyl-CoA <=> CoA + Propionyl phosphate  (cytosol)

3. ATP:acetate phosphotransferase, EC 2.7.2.1, 2.7.2.15
   ADP + Propionyl phosphate => ATP + H+ + Propionate  (cytosol)

4. Propanoyl-CoA:(acceptor) 2,3-oxidoreductase, EC 1.3.99.3
   Propionyl-CoA + Electron-transferring flavoprotein <=> Acrylyl-CoA + Reduced electron-transferring flavoprotein  (cytosol)

5. 2-oxobutanoate:ferredoxin 2-oxidoreductase (CoA-propanoylating), EC 1.2.7.1, 1.2.7.2
   CoA + 2-Oxobutyrate + 2 Oxidizedferredoxin <=> CO2 + 2 H+ + Propionyl-CoA + 2 Reducedferredoxin  (cytosol)

6. 2-Hydroxybutyrate:NAD+ oxidoreductase, EC 1.1.1.27
   NADH + H+ + 2-Oxobutyrate => NAD + 2-Hydroxybutyrate  (cytosol)

7. Glycerone-phosphate phospho-lyase, EC 4.2.3.3
   Glycerone-phosphate => Phosphate + H+ + 2-Oxopropanal  (cytosol)

8. Propanoate:CoA ligase (AMP-forming), EC 6.2.1.1, 6.2.1.17
   PPi + Propionyladenylate => ATP + H+ + Propionate  (cytosol)

9. Propane-1,2-diol:NAD+ oxidoreductase, EC 1.1.1.77
   NADH + H+ + L-Lactaldehyde => NAD + 1,2-Propanediol  (cytosol)

10. Propane-1,2-diol hydro-lyase, EC 4.2.1.28
   1,2-Propanediol => H2O + Propanal  (cytosol)

11. Propane-1,3-diol:NAD+ 1-oxidoreductase, EC 1.1.1.202
   NADH + H+ + Propanal => NAD + Optal  (cytosol)

12. Acetyl-CoA:formate C-acetyltransferase, EC 2.3.1.54
   CoA + 2-Oxobutyrate => Formate + Propionyl-CoA  (cytosol)

Subsystem: Propanoate metabolism